CTP biosynthesis via de novo pathway in Clostridium thermopalmarium DSM 5974

Class: Pyrimidine metabolism. Proteins placed by automatic annotation (unreviewed entries).

Sub-pathway: UDP from UMP (UMPK route)
Step 1 of 1: UMP kinase (EC 2.7.4.22). Genes: pyrH (CPAL_08270, A0A2T0AX29)
  UMP + ATP = UDP + ADP [RHEA:24400]

Sub-pathway: CTP from UDP
Step 2 of 2: CTP synthase (glutamine hydrolyzing) (EC 6.3.4.2). Genes: pyrG (CPAL_18990, A0A2T0AP61)
  UTP + L-glutamine + ATP + H2O = CTP + L-glutamate + ADP + phosphate + 2 H(+) [RHEA:26426]
  L-glutamine + H2O = L-glutamate + NH4(+) [RHEA:15889]
  UTP + NH4(+) + ATP = CTP + ADP + phosphate + 2 H(+) [RHEA:16597]
